One subsystem of AGORA2 Eubacterium hallii L2 7, a genome-scale metabolic model of Eubacterium hallii L2 7, version 2.01: 25 reactions and 18 genes.

- (R)-2,3-Dihydroxy-3-methylpentanoate + NADP+ <=> (R)-3-Hydroxy-3-methyl-2-oxopentanoate + H+ + NADPH in the cytosol. (R)-2,3-Dihydroxy-3-methylpentanoate:NADP+ oxidoreductase (EC 1.1.1.86), encoded by g.1364.peg.805 or g.1364.peg.805.
- (S)-2-Aceto-2-hydroxybutanoate <=> (R)-3-Hydroxy-3-methyl-2-oxopentanoate in the cytosol. (S)-2-Aceto-2-hydroxybutanoate isomerase (EC 1.1.1.86, 5.4.99.3), encoded by g.1364.peg.805 or g.1364.peg.805.
- 2 isobutyryl-CoA(4-) + O2 => 2 2-Methylprop-2-enoyl-CoA + 2 H2O in the cytosol. acyl-CoA dehydrogenase (Isobutiryl-CoA) (EC 1.3.8.1), encoded by g.1364.peg.2156 or g.1364.peg.902.
- (R)-2,3-Dihydroxy-3-methylbutanoate => 3-methyl-2-oxobutanoate + H2O in the cytosol. dihydroxy-acid dehydratase (2,3-dihydroxy-3-methylbutanoate) (EC 4.2.1.9), encoded by g.1364.peg.1559.
- 3-Carboxy-3-hydroxy-4-methylpentanoate + CoA + H+ <=> 3-methyl-2-oxobutanoate + Acetyl-CoA + H2O in the cytosol. 3-methyl-2-oxobutanoate synthase (EC 2.3.3.13, 4.1.3.12), encoded by g.1364.peg.2458.
- 2-Oxoglutarate + L-valine <=> 3-methyl-2-oxobutanoate + L-glutamate in the cytosol. Valine Transaminase (EC 2.6.1.42, 2.6.1.6), encoded by g.1364.peg.1472.
- 2-Oxoglutarate + L-isoleucine <=> 3-methyl-2-oxopentanoate + L-glutamate in the cytosol. Isoleucine Transaminase (EC 2.6.1.42), encoded by g.1364.peg.1472.
- 3-methyl-2-oxopentanoate + CoA + NAD+ => 2-methylbutanoyl-CoA(4-) + CO2 + NADH in the cytosol. 2-oxoisovalerate dehydrogenase (acylating; 3-methyl-2-oxopentanoate) (EC 1.2.1.25), no gene assigned.
- 2 2-methylbutanoyl-CoA(4-) + O2 => 2 2-methylcrotonoyl-CoA(4-) + 2 H2O in the cytosol. (S)-2-methylbutanoyl-CoA:oxygen 2,3-oxidoreductase (EC 1.3.8.1), encoded by g.1364.peg.2156 or g.1364.peg.902.
- 2-Oxoglutarate + L-leucine <=> 4-methyl-2-oxopentanoate + L-glutamate in the cytosol. Leucine Transaminase (EC 2.6.1.42, 2.6.1.6, 2.6.1.67), encoded by g.1364.peg.1472.
- 4-methyl-2-oxopentanoate + CoA + NAD+ <=> CO2 + Isovaleryl-CoA + NADH in the cytosol. 2-oxoisovalerate dehydrogenase (acylating; 4-methyl-2-oxopentaoate) (EC 1.2.1.25), no gene assigned.
- (R)-2,3-Dihydroxy-3-methylpentanoate => 3-methyl-2-oxopentanoate + H2O in the cytosol. Dihydroxy-acid dehydratase (2,3-dihydroxy-3-methylpentanoate) (EC 4.2.1.9), encoded by g.1364.peg.1559.
- 3-hydroxy-2-methylpropanoate + NAD+ => 2-methyl-3-oxopropanoate + H+ + NADH in the cytosol. 3 hydroxyisobutyrate dehydrogenase (EC 1.1.1.31), encoded by g.1364.peg.2605.
- 3-Carboxy-2-hydroxy-4-methylpentanoate + NAD+ <=> 3-Carboxy-4-methyl-2-oxopentanoate + H+ + NADH in the cytosol. 3-isopropylmalate dehydrogenase (EC 1.1.1.85), encoded by g.1364.peg.1410 or g.1364.peg.1410.
- 3-Carboxy-4-methyl-2-oxopentanoate + H+ => 4-methyl-2-oxopentanoate + CO2 in the cytosol. 2-Oxo-4-methyl-3-carboxypentanoate decarboxylation (EC 1.1.1.85), encoded by g.1364.peg.1410.
- 3-Carboxy-2-hydroxy-4-methylpentanoate <=> 2-Isopropylmaleate + H2O in the cytosol. 3-isopropylmalate dehydratase (EC 4.2.1.33), encoded by (g.1364.peg.1449 or g.1364.peg.1543) or (g.1364.peg.1222 or g.1364.peg.1367) or ((g.1364.peg.1449 or g.1364.peg.1543) and (g.1364.peg.1367 or g.1364.peg.1222)).
- 2-Isopropylmaleate + H2O <=> 3-Carboxy-3-hydroxy-4-methylpentanoate in the cytosol. 2-isopropylmalate hydratase (EC 4.2.1.33), encoded by (g.1364.peg.1449 or g.1364.peg.1543) or (g.1364.peg.1222 or g.1364.peg.1367) or ((g.1364.peg.1449 or g.1364.peg.1543) and (g.1364.peg.1222 or g.1364.peg.1367)).
- (R)-2,3-Dihydroxy-3-methylbutanoate + NADP+ <=> (S)-2-Acetolactate + H+ + NADPH in the cytosol. ketol-acid reductoisomerase (2,3-dihydroxy-3-methylbutanoate) (EC 1.1.1.86), encoded by g.1364.peg.805 or g.1364.peg.805.
- (S)-2-Acetolactate + Thiamine diphosphate <=> Hydroxy ethyl Thiamin diphosphate + Pyruvate in the cytosol. 2-Acetolactate pyruvate-lyase (carboxylating) (EC 2.2.1.6), encoded by (g.1364.peg.1882 or g.1364.peg.834) and (g.1364.peg.896 or g.1364.peg.916).
- 2-Oxobutanoate + Hydroxy ethyl Thiamin diphosphate <=> (S)-2-Aceto-2-hydroxybutanoate + Thiamine diphosphate in the cytosol. (S)-2-Aceto-2-hydroxybutanoate pyruvate-lyase (carboxylating) (EC 2.2.1.6), encoded by (g.1364.peg.896 or g.1364.peg.916) and (g.1364.peg.1882 or g.1364.peg.834).
- H+ + Pyruvate + Thiamine diphosphate => CO2 + Hydroxy ethyl Thiamin diphosphate in the cytosol. pyruvatethiamin diphosphate acetaldehydetransferase (EC 2.2.1.6), encoded by (g.1364.peg.896 or g.1364.peg.916) and (g.1364.peg.1882 or g.1364.peg.834).
- (S)-2-Acetolactate <=> 2-Oxo-3-hydroxyisovalerate in the cytosol. (S)-2-Acetolactate isomerase (EC 5.4.99.3, 1.1.1.86), encoded by g.1364.peg.805.
- (R)-2,3-Dihydroxy-3-methylbutanoate + NADP+ <=> 2-Oxo-3-hydroxyisovalerate + H+ + NADPH in the cytosol. ketol-acid reductoisomerase (2,3-dihydroxy-3-methylbutanoate) (EC 1.1.1.86), encoded by g.1364.peg.805 or g.1364.peg.805.
- 2-methylacetoacetyl-CoA(4-) + CoA => Acetyl-CoA + Propanoyl-CoA in the cytosol. 2-Methylacetyl-CoA thiolase (EC 2.3.1.16), encoded by g.1364.peg.2504.
- CoA + NAD+ + Propanal => H+ + NADH + Propanoyl-CoA in the cytosol. methylmalonate-semialdehyde dehydrogenase (propanol) (EC 1.2.1.27), encoded by g.1364.peg.2661.

Subsystem: Valine, leucine, and isoleucine metabolism